Pathway: Pentose and glucuronate interconversions - Bacillaceae bacterium IKA-2
KEGG pathway bbam00040
Organism: Bacillaceae bacterium IKA-2 (Prokaryotes > Bacteria > Bacilli > unclassified Bacillaceae)
The steps and any description are KEGG's general ones. This genome's genes are matched to them by orthology.
Only part of this genome's gene assignments is listed here.
Class: Metabolism > Carbohydrate metabolism

Reactions:
- D-Glucose 1-phosphate => UDP-glucose. UTP + D-Glucose 1-phosphate <=> Diphosphate + UDP-glucose (R00289, EC 2.7.7.9). Catalysed by UTP--glucose-1-phosphate uridylyltransferase: galU (RJD24_02545), galU (RJD24_12700), galU (RJD24_20710).
- 2,5-Dioxopentanoate => 2-Oxoglutarate. 2,5-Dioxopentanoate + NAD+ + H2O <=> 2-Oxoglutarate + NADH + H+ (R11768, EC 1.2.1.-). Catalysed by alpha-ketoglutaric semialdehyde dehydrogenase: RJD24_17755.
- D-Ribulose 5-phosphate <=> D-Xylulose 5-phosphate (R01529, EC 5.1.3.1). Catalysed by ribulose-phosphate 3-epimerase: rpe (RJD24_13675).
